One subsystem of EMBL GEMs Solirubrum puertoriconensis MC1A, a genome-scale metabolic model of Solirubrum puertoriconensis MC1A: 5 reactions and 3 genes.
The model file names no subsystems; reactions are grouped by the subsystem or pathway that their identifiers have in BiGG, VMH, KEGG or MetaCyc, so a group may be only a fragment of its pathway.

reaction | equation | compartment | EC | gene rule | PMID
Adenosine 5'-phosphosulfate reductase; | Adenosine 5'-phosphosulfate + Reduced thioredoxin => AMP + 2 H+ + Sulfite + Oxidized thioredoxin | cytosol | 1.8.4.10 | WP_059072767.1 | -
Thiosulfate Reductase | 2 Reduced glutathione + Thiosulfate <=> Oxidized glutathione + Hydrogen sulfide + Sulfite | cytosol | 2.8.1.3 | - | -
FMNH2 dependent monooxygenase | Reduced FMN + O2 + Taurine => Aminoacetaldehyde + FMN + H+ + H2O + Sulfite | cytosol | - | WP_059066921.1 | -
Aminoacetaldehyde oxidation | Aminoacetaldehyde + H2O + NAD+ => Glycine + 2 H+ + NADH | cytosol | - | WP_059067413.1 | -
Metanesulfonate reductase  NADPH2 | 3 H2O + 3 NADP+ + Methanethiol <=> 4 H+ + Methanesulfonate + 3 NADPH | cytosol | 1.8.2.2 | - | -

Genes: WP_059067413.1, WP_059072767.1, WP_059066921.1

Subsystem: Sulfur metabolism